Protein translocation
Vanilla planifolia, MapMan bin assignment (PLAZA 5.0)

Identifier: 23
Child terms with annotated genes: Protein translocation > chloroplast (53); Protein translocation > mitochondrion (31); Protein translocation > endoplasmic reticulum (27); Protein translocation > peroxisome (16); Protein translocation > nucleus (81); Protein translocation > plasmodesmata intercellular trafficking (3)

Protein translocation > chloroplast (53):
HPP92_020090, HPP92_022164, HPP92_013630, HPP92_027135, HPP92_015152, HPP92_014541, HPP92_010725, HPP92_001334, HPP92_021566, HPP92_021370, HPP92_005403, HPP92_007960, HPP92_001920, HPP92_009892, HPP92_013635, HPP92_017165, HPP92_011520, HPP92_020085, HPP92_016792, HPP92_004951, HPP92_011511, HPP92_028097, HPP92_004464, HPP92_014312, HPP92_017518,
HPP92_004701, HPP92_014785, HPP92_016832, HPP92_011563, HPP92_011250, HPP92_025774, HPP92_019895, HPP92_017607, HPP92_016722, HPP92_018286, HPP92_004490, HPP92_020138, HPP92_013473, HPP92_012658, HPP92_003448, HPP92_010419, HPP92_014542, HPP92_002399, HPP92_024679, HPP92_009285, HPP92_004126, HPP92_017717, HPP92_028337, HPP92_013712, HPP92_015178,
HPP92_005357, HPP92_020086, HPP92_013713

Protein translocation > mitochondrion (31):
- HPP92_006365
- HPP92_018126
- HPP92_021112
- HPP92_022357
- HPP92_000810
- HPP92_019170
- HPP92_019555
- HPP92_004723
- HPP92_021019
- HPP92_025323
- HPP92_003695
- HPP92_008075
- HPP92_015100
- HPP92_022338
- HPP92_000754
- HPP92_018167
- HPP92_011507
- HPP92_015092
- HPP92_018144
- HPP92_007391
- HPP92_021162
- HPP92_001833
- HPP92_021366
- HPP92_008612
- HPP92_001283
- HPP92_018179
- HPP92_001041
- HPP92_012211
- HPP92_006364
- HPP92_012187
- HPP92_012239

Protein translocation > endoplasmic reticulum (27):
HPP92_026054, HPP92_019515, HPP92_018533, HPP92_017668, HPP92_026983, HPP92_005065, HPP92_026053, HPP92_024705, HPP92_002453, HPP92_007733, HPP92_011946, HPP92_018109, HPP92_028710, HPP92_012793, HPP92_005090, HPP92_021827, HPP92_013501, HPP92_004665, HPP92_008005, HPP92_022606, HPP92_021751, HPP92_015413, HPP92_024875, HPP92_005474, HPP92_005048,
HPP92_015837, HPP92_023600

Protein translocation > peroxisome (16):
- HPP92_002914
- HPP92_003931
- HPP92_004139
- HPP92_004960
- HPP92_007424
- HPP92_008203
- HPP92_008536
- HPP92_008751
- HPP92_009055
- HPP92_010804
- HPP92_015668
- HPP92_016677
- HPP92_017855
- HPP92_021833
- HPP92_027843
- HPP92_027844

Protein translocation > nucleus (81):
- HPP92_000202
- HPP92_000226
- HPP92_000345
- HPP92_000880
- HPP92_001053
- HPP92_001054
- HPP92_001120
- HPP92_001326
- HPP92_001780
- HPP92_002168
- HPP92_002170
- HPP92_002282
- HPP92_002339
- HPP92_002600
- HPP92_002750
- HPP92_002751
- HPP92_002938
- HPP92_004677
- HPP92_005007
- HPP92_005008
- HPP92_005015
- HPP92_005572
- HPP92_005876
- HPP92_006013
- HPP92_006106
- HPP92_006334
- HPP92_006849
- HPP92_006866
- HPP92_006903
- HPP92_009356
- HPP92_009596
- HPP92_011286
- HPP92_011287
- HPP92_011308
- HPP92_011309
- HPP92_011753
- HPP92_011775
- HPP92_011865
- HPP92_012022
- HPP92_012050
- HPP92_013426
- HPP92_013608
- HPP92_013646
- HPP92_014371
- HPP92_016039
- HPP92_016040
- HPP92_016050
- HPP92_017337
- HPP92_017338
- HPP92_017349
- HPP92_017373
- HPP92_018028
- HPP92_018630
- HPP92_019542
- HPP92_019717
- HPP92_019878
- HPP92_019887
- HPP92_019977
- HPP92_020042
- HPP92_020613
- HPP92_020627
- HPP92_021688
- HPP92_021715
- HPP92_021899
- HPP92_022009
- HPP92_023193
- HPP92_024673
- HPP92_025105
- HPP92_025585
- HPP92_025604
- HPP92_025605
- HPP92_026305
- HPP92_026306
- HPP92_026330
- HPP92_027757
- HPP92_027870
- HPP92_027871
- HPP92_028456
- HPP92_028603
- HPP92_028707
- HPP92_028715

Protein translocation > plasmodesmata intercellular trafficking (3):
- HPP92_015550
- HPP92_019902
- HPP92_025099
